One subsystem of Gut microbiome atlas model msp_1323, a genome-scale metabolic model of unclassified Flavonifractor (metagenomic species pangenome msp_1323): 11 reactions.
The model file names no subsystems; reactions are grouped by the subsystem or pathway that their identifiers have in BiGG, VMH, KEGG or MetaCyc, so a group may be only a fragment of its pathway.

1. L-Glutamine amidohydrolase, EC 3.5.1.2, 3.5.1.38, 6.3.5.5
   H2O + L-Glutamine => NH3 + L-Glutamate  (cytosol)

2. L-Aspartate:2-oxoglutarate aminotransferase, EC 2.6.1.1
   2-Oxoglutarate + L-Aspartate <=> L-Glutamate + Oxaloacetate  (cytosol)

3. 4-Aminobutanoate:2-oxoglutarate aminotransferase, EC 2.6.1.19
   2-Oxoglutarate + GABA <=> L-Glutamate + 4-Oxobutanoate  (cytosol)

4. 2-Oxoglutaramate amidohydrolase, EC 3.5.1.3
   H2O + 2-Oxoglutaramate => NH3 + 2-Oxoglutarate  (cytosol)

5. 2-Oxosuccinamate amidohydrolase, EC 3.5.1.3
   H2O + 2-Oxosuccinamate => NH3 + Oxaloacetate  (cytosol)

6. L-Alanine:NAD+ oxidoreductase (deaminating), EC 1.4.1.1
   NADH + NH3 + Pyruvate + H+ => H2O + NAD + L-Alanine  (cytosol)

7. L-Aspartate:ammonia ligase (AMP-forming), EC 6.3.1.1
   ATP + NH3 + L-Aspartate => PPi + AMP + L-Asparagine  (cytosol)

8. L-aspartate:L-glutamine amido-ligase (AMP-forming), EC 6.3.5.4
   H2O + ATP + L-Aspartate + L-Glutamine => PPi + AMP + L-Glutamate + L-Asparagine  (cytosol)

9. L-Glutamine:D-fructose-6-phosphate aminotransferase (hexose, EC 2.6.1.16
   L-Glutamine + D-fructose-6-phosphate => L-Glutamate + D-Glucosamine phosphate  (cytosol)

10. L-Citrulline:L-aspartate ligase (AMP-forming), EC 6.3.4.5
   ATP + L-Aspartate + Citrulline <=> PPi + AMP + L-Argininosuccinate  (cytosol)

11. N-(L-Argininosuccinate) arginie-lyase, EC 4.3.2.1
   L-Argininosuccinate => L-Arginine + Fumarate  (cytosol)

Subsystem: Alanine, aspartate and glutamate metabolism